Peptidoglycan biosynthesis in Bacteroides caccae CL03T12C61

Class: Cell wall biogenesis. Proteins placed by automatic annotation (unreviewed entries).

Member: D-alanine--D-alanine ligase (EC 6.3.2.4). Genes: ddl (HMPREF1061_03472, I9EBV0)
  2 D-alanine + ATP = D-alanyl-D-alanine + ADP + phosphate + H(+) [RHEA:11224]
Member: UDP-N-acetylmuramate dehydrogenase (EC 1.3.1.98). Genes: murB (HMPREF1061_02393, I9PTH4)
  UDP-N-acetyl-alpha-D-muramate + NADP(+) = UDP-N-acetyl-3-O-(1-carboxyvinyl)-alpha-D-glucosamine + NADPH + H(+) [RHEA:12248]
Member: glutamate racemase (EC 5.1.1.3). Genes: murI (HMPREF1061_03462, I9EBU3)
  L-glutamate = D-glutamate [RHEA:12813]
Member: UDP-N-acetylmuramoyl-L-alanine--D-glutamate ligase (EC 6.3.2.9). Genes: murD (HMPREF1061_03594, I9PLZ5)
  UDP-N-acetyl-alpha-D-muramoyl-L-alanine + D-glutamate + ATP = UDP-N-acetyl-alpha-D-muramoyl-L-alanyl-D-glutamate + ADP + phosphate + H(+) [RHEA:16429]
Member: UDP-N-acetylglucosamine 1-carboxyvinyltransferase (EC 2.5.1.7). Genes: murA (HMPREF1061_04255, I9E950)
  phosphoenolpyruvate + UDP-N-acetyl-alpha-D-glucosamine = UDP-N-acetyl-3-O-(1-carboxyvinyl)-alpha-D-glucosamine + phosphate [RHEA:18681]
Member: UDP-N-acetylmuramate--L-alanine ligase (EC 6.3.2.8). Genes: murC (HMPREF1061_03597, I9EC52)
  UDP-N-acetyl-alpha-D-muramate + L-alanine + ATP = UDP-N-acetyl-alpha-D-muramoyl-L-alanine + ADP + phosphate + H(+) [RHEA:23372]
Member: UDP-N-acetylmuramoyl-L-alanyl-D-glutamate--2,6-diaminopimelate ligase (EC 6.3.2.13). Genes: murE (HMPREF1061_03592, I9EC48)
  UDP-N-acetyl-alpha-D-muramoyl-L-alanyl-D-glutamate + meso-2,6-diaminopimelate + ATP = UDP-N-acetyl-alpha-D-muramoyl-L-alanyl-gamma-D-glutamyl-meso-2,6-diaminopimelate + ADP + phosphate + H(+) [RHEA:23676]
Member: peptidoglycan glycosyltransferase (EC 2.4.99.28). Genes: mtgA (HMPREF1061_01384, I9PYP2)
  [GlcNAc-(1->4)-Mur2Ac(oyl-L-Ala-gamma-D-Glu-L-Lys-D-Ala-D-Ala)](n)-di-trans,octa-cis-undecaprenyl diphosphate + beta-D-GlcNAc-(1->4)-Mur2Ac(oyl-L-Ala-gamma-D-Glu-L-Lys-D-Ala-D-Ala)-di-trans,octa-cis-undecaprenyl diphosphate = [GlcNAc-(1->4)-Mur2Ac(oyl-L-Ala-gamma-D-Glu-L-Lys-D-Ala-D-Ala)](n+1)-di-trans,octa-cis-undecaprenyl diphosphate + di-trans,octa-cis-undecaprenyl diphosphate + H(+) [RHEA:23708]
Member: UDP-N-acetylmuramoyl-tripeptide--D-alanyl-D-alanine ligase (EC 6.3.2.10). Genes: murF (HMPREF1061_03509, I9PLS4)
  D-alanyl-D-alanine + UDP-N-acetyl-alpha-D-muramoyl-L-alanyl-gamma-D-glutamyl-meso-2,6-diaminopimelate + ATP = UDP-N-acetyl-alpha-D-muramoyl-L-alanyl-gamma-D-glutamyl-meso-2,6-diaminopimeloyl-D-alanyl-D-alanine + ADP + phosphate + H(+) [RHEA:28374]
Member: phospho-N-acetylmuramoyl-pentapeptide-transferase (EC 2.7.8.13). Genes: mraY (HMPREF1061_03593, I8UTH7)
  UDP-N-acetyl-alpha-D-muramoyl-L-alanyl-gamma-D-glutamyl-meso-2,6-diaminopimeloyl-D-alanyl-D-alanine + di-trans,octa-cis-undecaprenyl phosphate = di-trans,octa-cis-undecaprenyl diphospho-N-acetyl-alpha-D-muramoyl-L-alanyl-D-glutamyl-meso-2,6-diaminopimeloyl-D-alanyl-D-alanine + UMP [RHEA:28386]
Member: undecaprenyldiphospho-muramoylpentapeptide beta-N-acetylglucosaminyltransferase (EC 2.4.1.227). Genes: murG (HMPREF1061_03596, I9PMH4)
  di-trans,octa-cis-undecaprenyl diphospho-N-acetyl-alpha-D-muramoyl-L-alanyl-D-glutamyl-meso-2,6-diaminopimeloyl-D-alanyl-D-alanine + UDP-N-acetyl-alpha-D-glucosamine = di-trans,octa-cis-undecaprenyl diphospho-[N-acetyl-alpha-D-glucosaminyl-(1->4)]-N-acetyl-alpha-D-muramoyl-L-alanyl-D-glutamyl-meso-2,6-diaminopimeloyl-D-alanyl-D-alanine + UDP + H(+) [RHEA:31227]
Other members. Genes: HMPREF1061_00651 (I8VBA2)
